Methylglyoxal Metabolism in Streptomyces albus subsp albus NRRL B 1811
Subsystem of EMBL GEMs Streptomyces albus subsp albus NRRL B 1811, a genome-scale metabolic model of Streptomyces albus subsp albus NRRL B 1811. It holds 4 reactions and 9 genes.
The model file names no subsystems; reactions are grouped by the subsystem or pathway that their identifiers have in BiGG, VMH, KEGG or MetaCyc, so a group may be only a fragment of its pathway.

reaction | equation | compartment | EC | gene rule | PMID
MGSA: Methylglyoxal synthase | Dihydroxyacetone phosphate => Methylglyoxal + Phosphate | cytosol | 4.2.3.3 | NR995_RS27305 (can also be spontaneous) | -
ALR2: Aldose reductase (methylglyoxal) | H+ + Methylglyoxal + Nicotinamide adenine dinucleotide phosphate - reduced => Acetol + Nicotinamide adenine dinucleotide phosphate | cytosol | 1.1.1.- | NR995_RS30105 or mgrA or NR995_RS32345 or NR995_RS07050 or WP_078565825.1 | -
LGTHL: Lactoylglutathione lyase | Reduced glutathione + Methylglyoxal => (R)-S-Lactoylglutathione | cytosol | 4.4.1.5 | WP_030405786.1 | -
GLYOX: Hydroxyacylglutathione hydrolase | H2O + (R)-S-Lactoylglutathione => Reduced glutathione + H+ + D-Lactate | cytosol | 3.1.2.6 | NR995_RS21320 or WP_031176117.1 | -

Genes: NR995_RS30105, mgrA, NR995_RS32345, NR995_RS07050, WP_078565825.1, NR995_RS21320, WP_031176117.1, WP_030405786.1, NR995_RS27305